Organism: Capsicum annuum
Source: MapMan bin assignment (PLAZA 5.0)

Genes assigned to this bin (3):
- CAN.G1117.5
- CAN.G350.16
- CAN.G371.29

MapMan bin: Lipid metabolism > galactolipid and sulfolipid biosynthesis > phosphatidate phosphatase
Identifier: 5.3.1
Parent bin: Lipid metabolism > galactolipid and sulfolipid biosynthesis
